Osmoregulated periplasmic glucan (OPG) biosynthesis in Orbus hercynius

Class: Glycan metabolism. Proteins placed by automatic annotation (unreviewed entries).

Other members. Genes: DES39_0718 (A0A495RJK4)
